Lipoprotein biosynthesis (diacylglyceryl transfer) in Companilactobacillus nodensis DSM 19682 = JCM 14932 = NBRC 107160

Class: Protein modification. Proteins placed by automatic annotation (unreviewed entries).

Member: phosphatidylglycerol--prolipoprotein diacylglyceryl transferase (EC 2.5.1.145). Genes: lgt (FD03_GL001728, A0A0R1KFY0)
  L-cysteinyl-[prolipoprotein] + a 1,2-diacyl-sn-glycero-3-phospho-(1'-sn-glycerol) = an S-1,2-diacyl-sn-glyceryl-L-cysteinyl-[prolipoprotein] + sn-glycerol 1-phosphate + H(+) [RHEA:56712]
